S-adenosylmethioninamine biosynthesis in Aspergillus brasiliensis CBS 101740

Class: Amine and polyamine biosynthesis. Proteins placed by automatic annotation (unreviewed entries).

Other members. Genes: ASPBRDRAFT_131056 (A0A1L9UCK3)
